L-tryptophan biosynthesis in Chengkuizengella marina

Class: Amino-acid biosynthesis. Proteins placed by automatic annotation (unreviewed entries).

Sub-pathway: L-tryptophan from chorismate
Step 1 of 5: anthranilate synthase (EC 4.1.3.27). Genes: trpE (ERL59_16130, A0A6N9Q6K9)
  chorismate + L-glutamine = anthranilate + pyruvate + L-glutamate + H(+) [RHEA:21732]
Step 2 of 5: anthranilate phosphoribosyltransferase (EC 2.4.2.18). Genes: trpD (ERL59_16135, A0A6N9Q6K6)
  N-(5-phospho-beta-D-ribosyl)anthranilate + diphosphate = 5-phospho-alpha-D-ribose 1-diphosphate + anthranilate [RHEA:11768]
Step 3 of 5: phosphoribosylanthranilate isomerase (EC 5.3.1.24). Genes: trpF (ERL59_16145, A0A6N9Q6S0)
  N-(5-phospho-beta-D-ribosyl)anthranilate = 1-(2-carboxyphenylamino)-1-deoxy-D-ribulose 5-phosphate [RHEA:21540]
Step 4 of 5: indole-3-glycerol-phosphate synthase (EC 4.1.1.48). Genes: trpC (ERL59_16140, A0A6N9Q6N6)
  1-(2-carboxyphenylamino)-1-deoxy-D-ribulose 5-phosphate + H(+) = (1S,2R)-1-C-(indol-3-yl)glycerol 3-phosphate + CO2 + H2O [RHEA:23476]
Step 5 of 5: tryptophan synthase (EC 4.2.1.20). Genes: trpA (ERL59_16155, A0A6N9Q6K5), trpB (ERL59_16150, A0A6N9Q6Z6)
  (1S,2R)-1-C-(indol-3-yl)glycerol 3-phosphate + L-serine = D-glyceraldehyde 3-phosphate + L-tryptophan + H2O [RHEA:10532]
